Complex: Predicted complex VEZT-VIPR2
Organism: Homo sapiens
Complex Portal accession: CPX-19822

Components:
- VIPR2 (Vasoactive intestinal polypeptide receptor 2, UniProt P41587)
- VEZT (Vezatin, UniProt Q9HBM0)

hu.MAP: huMAP3_08056.1
Evidence: machine learning method evidence used in automatic assertion (ECO:0008004)